One subsystem of 16bestgem Fucus serratus MALE, a genome-scale metabolic model of Fucus serratus: 3 reactions and 5 genes.

- L-aspartate + dioxygen → H+ + 2-iminosuccinate + hydrogen peroxide in the cytosol. L-aspartate oxidase, encoded by F_serratus_M_contig116_1304_1 and F_serratus_M_contig1212_1678_1.
- 2-iminosuccinate + glycerone phosphate → quinolinate + 2 H2O + phosphate in the cytosol. quinolinate synthase, encoded by F_serratus_M_contig1041_436_1.
- 5-phospho-α-D-ribose 1-diphosphate + quinolinate + 2 H+ → β-nicotinate D-ribonucleotide + diphosphate + CO2 in the cytosol. Nicotinate-nucleotide:pyrophosphate phosphoribosyltransferase, encoded by (F_serratus_M_contig519_15200_1) or (F_serratus_M_contig299_9661_1).

Genes: F_serratus_M_contig116_1304_1, F_serratus_M_contig1212_1678_1, F_serratus_M_contig1041_436_1, F_serratus_M_contig519_15200_1, F_serratus_M_contig299_9661_1

Subsystem: nicotine biosynthesis